Fatty acids biosynthesis in Pseudobacter ginsenosidimutans Gsoil 221

Genome GCF_007970185.1 (Bacteroidota); 14 of 15 orthologous groups present.

- AccA, Acetyl-CoA carboxylase alpha subunit (COG0825; EC 6.4.1.2): FSB84_RS00255 (WP_130543557.1, 327 aa)
  hydrogencarbonate + acetyl-CoA + ATP = malonyl-CoA + ADP + phosphate + H(+)
- AccB, Biotin carboxyl carrier protein (COG0511): FSB84_RS13405 (WP_130544438.1, 163 aa)
- AccD, Acetyl-CoA carboxylase beta subunit (COG0777; EC 6.4.1.2): FSB84_RS19315 (WP_130539533.1, 303 aa)
  hydrogencarbonate + acetyl-CoA + ATP = malonyl-CoA + ADP + phosphate + H(+)
- FabD, Malonyl CoA-acyl carrier protein transacylase (COG0331; EC 2.3.1.39): FSB84_RS01760 (WP_130543283.1, 296 aa)
  holo-[ACP] + malonyl-CoA = malonyl-[ACP] + CoA
- FabH, 3-oxoacyl-[acyl-carrier-protein] synthase III (COG0332; EC 2.3.1.41;EC 2.3.1.180): FSB84_RS01735 (WP_130543288.1, 330 aa), FSB84_RS05820 (WP_130542460.1, 349 aa), FSB84_RS24545 (WP_130540490.1, 357 aa)
  a fatty acyl-[ACP] + malonyl-[ACP] + H(+) = a 3-oxoacyl-[ACP] + holo-[ACP] + CO2; malonyl-[ACP] + acetyl-CoA + H(+) = 3-oxobutanoyl-[ACP] + CO2 + CoA
- FabG, 3-oxoacyl-[acyl-carrier-protein] reductase (COG1028; EC 1.1.1.100): FSB84_RS02440 (WP_130543064.1, 249 aa), FSB84_RS03770 (WP_130542829.1, 264 aa), FSB84_RS05705 (WP_130542481.1, 273 aa), FSB84_RS07845 (WP_130542086.1, 251 aa), FSB84_RS10135 (WP_130541674.1, 246 aa), FSB84_RS10145 (WP_130541672.1, 250 aa), FSB84_RS11445 (WP_130541430.1, 247 aa), FSB84_RS12355 (WP_130541172.1, 266 aa), FSB84_RS13190 (WP_130544483.1, 254 aa), FSB84_RS13205 (WP_130544480.1, 236 aa), FSB84_RS14235 (WP_130544290.1, 253 aa), FSB84_RS15525 (WP_130538855.1, 279 aa), FSB84_RS17575 (WP_192909875.1, 249 aa), FSB84_RS17590 (WP_130539231.1, 259 aa), FSB84_RS17615 (WP_130539236.1, 254 aa), FSB84_RS17750 (WP_130539255.1, 246 aa), FSB84_RS19030 (WP_130539480.1, 243 aa), FSB84_RS19805 (WP_130539619.1, 244 aa), FSB84_RS20145 (WP_130539680.1, 245 aa), FSB84_RS20150 (WP_130539681.1, 338 aa), FSB84_RS20400 (WP_130539728.1, 251 aa), FSB84_RS21130 (WP_130539864.1, 247 aa), FSB84_RS21295 (WP_130539896.1, 250 aa), FSB84_RS27545 (WP_130544191.1, 254 aa), FSB84_RS29000 (WP_130543955.1, 261 aa), FSB84_RS29195 (WP_225979925.1, 276 aa), FSB84_RS30420 (WP_130543605.1, 246 aa)
  a (3R)-hydroxyacyl-[ACP] + NADP(+) = a 3-oxoacyl-[ACP] + NADPH + H(+)
- FabA, 3-hydroxymyristoyl/3-hydroxydecanoyl-[acyl carrier protein] dehydratase (COG0764; EC 4.2.1.59): FSB84_RS09935 (WP_130541710.1, 468 aa)
  a (3R)-hydroxyacyl-[ACP] = a (2E)-enoyl-[ACP] + H2O
- FabI, Enoyl-[acyl-carrier-protein] reductase (COG0623; EC 1.3.1.9): FSB84_RS11350 (WP_130541444.1, 270 aa)
  a 2,3-saturated acyl-[ACP] + NAD(+) = a (2E)-enoyl-[ACP] + NADH + H(+)
- FabB, 3-oxoacyl-[acyl-carrier-protein] synthase (COG0304; EC 2.3.1.41): FSB84_RS03900 (WP_130542806.1, 417 aa), FSB84_RS24825 (WP_130540544.1, 416 aa)
  a fatty acyl-[ACP] + malonyl-[ACP] + H(+) = a 3-oxoacyl-[ACP] + holo-[ACP] + CO2
- PaaJ, Acetyl-CoA acetyltransferase (COG0183; EC 2.3.1.9): FSB84_RS03170 (WP_130542940.1, 398 aa), FSB84_RS10965 (WP_130541518.1, 392 aa), FSB84_RS21590 (WP_130539948.1, 394 aa)
  2 acetyl-CoA = acetoacetyl-CoA + CoA
- FadB, 3-hydroxyacyl-CoA dehydrogenase (COG1250; EC 1.1.1.35): FSB84_RS05190 (WP_130542571.1, 214 aa), FSB84_RS05295 (WP_225979981.1, 281 aa), FSB84_RS11965 (WP_130541299.1, 793 aa), FSB84_RS29040 (WP_130543961.1, 298 aa), FSB84_RS30405 (WP_225979934.1, 333 aa)
  a (3S)-3-hydroxyacyl-CoA + NAD(+) = a 3-oxoacyl-CoA + NADH + H(+)
- CaiD, Enoyl-CoA hydratase/carnithine racemase (COG1024; EC 4.2.1.17;EC 4.2.1.149): FSB84_RS03815 (WP_130542821.1, 258 aa), FSB84_RS07855 (WP_130542084.1, 259 aa), FSB84_RS08000 (WP_130542058.1, 258 aa), FSB84_RS11965 (WP_130541299.1, 793 aa)
  (1) a 4-saturated-(3S)-3-hydroxyacyl-CoA = a (3E)-enoyl-CoA + H2O. (2) a (3S)-3-hydroxyacyl-CoA = a (2E)-enoyl-CoA + H2O; (R)-carnitinyl-CoA = crotonobetainyl-CoA + H2O
- CaiA, Acyl-CoA dehydrogenase (COG1960; EC 1.3.99.-): FSB84_RS05965 (WP_130542433.1, 599 aa), FSB84_RS09970 (WP_130541703.1, 380 aa), FSB84_RS28020 (WP_130543771.1, 384 aa), FSB84_RS28955 (WP_130543946.1, 393 aa), FSB84_RS29605 (WP_130544055.1, 351 aa)
- AcpP, Acyl carrier protein (COG0236): FSB84_RS09440 (WP_130541803.1, 81 aa)
Not found in this genome: AccC (COG0439)
